Methane metabolism in Collinsella sp. UBA1690 (metagenomic species pangenome msp_1377)
Subsystem of Gut microbiome atlas model msp_1377, a genome-scale metabolic model of Collinsella sp. UBA1690 (metagenomic species pangenome msp_1377). It holds 4 reactions.
The model file names no subsystems; reactions are grouped by the subsystem or pathway that their identifiers have in BiGG, VMH, KEGG or MetaCyc, so a group may be only a fragment of its pathway.

1. rxn07849, EC 1.2.99.5
   H2O + Formylmethanofuran <=> Formate + Methanofuran  (cytosol)

2. Formate:NADP+ oxidoreductase, EC 1.2.1.43
   NADP + Formate => NADPH + CO2  (cytosol)

3. ATP:D-fructose-6-phosphate 1-phosphotransferase, EC 2.7.1.11
   ATP + D-fructose-6-phosphate => ADP + D-fructose-1,6-bisphosphate  (cytosol)

4. D-Fructose-1,6-bisphosphate 1-phosphohydrolase, EC 3.1.3.11
   H2O + D-fructose-1,6-bisphosphate => Phosphate + H+ + D-fructose-6-phosphate  (cytosol)